A KEGG organism pathway
Organism: Paenibacillus xylanexedens (Prokaryotes > Bacteria > Bacilli > Paenibacillus)
Genes are placed on KEGG's reference pathway by orthology. The organism may not use every step.

Genes:
BS614_10210: molecular chaperone HtpG [K04079]
BS614_10735: HSP90 family protein [K04079]
BS614_25665: heat-shock protein Hsp20 [K13993]

This pathway is Protein processing in endoplasmic reticulum - Paenibacillus xylanexedens.
KEGG pathway pxl04141
Class: Genetic Information Processing > Folding, sorting and degradation

The endoplasmic reticulum (ER) is a subcellular organelle where proteins are folded with the help of lumenal chaperones. Newly synthesized peptides enter the ER via the sec61 pore and are glycosylated. Correctly folded proteins are packaged into transport vesicles that shuttle them to the Golgi complex. Misfolded proteins are retained within the ER lumen in complex with molecular chaperones. Proteins that are terminally misfolded bind to BiP and are directed toward degradation through the proteasome in a process called ER-associated degradation (ERAD). Accumulation of misfolded proteins in the ER causes ER stress and activates a signaling pathway called the unfolded protein response (UPR). In certain severe situations, however, the protective mechanisms activated by the UPR are not sufficient to restore normal ER function and cells die by apoptosis.
